1-deoxy-D-xylulose 5-phosphate biosynthesis in Acidithiobacillus caldus SM-1

Class: Metabolic intermediate biosynthesis. Proteins placed by automatic annotation (unreviewed entries).

Sub-pathway: 1-deoxy-D-xylulose 5-phosphate from D-glyceraldehyde 3-phosphate and pyruvate
Step 1 of 1: 1-deoxy-D-xylulose-5-phosphate synthase (EC 2.2.1.7). Genes: dxs (Atc_2156, F9ZR68)
  D-glyceraldehyde 3-phosphate + pyruvate + H(+) = 1-deoxy-D-xylulose 5-phosphate + CO2 [RHEA:12605]
